Polypeptide chain elongation in Aspergillus saccharolyticus JOP 1030-1

Class: Protein biosynthesis. Proteins placed by automatic annotation (unreviewed entries).

Member. Genes: BP01DRAFT_353174 (A0A318ZQN5)
  ATP + H2O = ADP + phosphate + H(+) [RHEA:13065]
Other members. Genes: MEF1 (BP01DRAFT_354579, A0A318ZTS4)
